L-threonine biosynthesis in Pseudidiomarina sediminum

Class: Amino-acid biosynthesis. Proteins placed by automatic annotation (unreviewed entries).

Sub-pathway: L-threonine from L-aspartate
Step 1 of 5: aspartate kinase (EC 2.7.2.4); homoserine dehydrogenase (EC 1.1.1.3). Genes: CWI80_10665 (A0A432Z2Z5), CWI80_06235 (A0A432ZAH7)
  L-aspartate + ATP = 4-phospho-L-aspartate + ADP [RHEA:23776]
  L-homoserine + NAD(+) = L-aspartate 4-semialdehyde + NADH + H(+) [RHEA:15757]
  L-homoserine + NADP(+) = L-aspartate 4-semialdehyde + NADPH + H(+) [RHEA:15761]
Step 2 of 5: aspartate-semialdehyde dehydrogenase (EC 1.2.1.11). Genes: asd (CWI80_03060, A0A432Z8W6)
  L-aspartate 4-semialdehyde + phosphate + NADP(+) = 4-phospho-L-aspartate + NADPH + H(+) [RHEA:24284]
Step 3 of 5: homoserine dehydrogenase (EC 1.1.1.3). Genes: CWI80_10020 (A0A432Z2J6)
  L-homoserine + NAD(+) = L-aspartate 4-semialdehyde + NADH + H(+) [RHEA:15757]
  L-homoserine + NADP(+) = L-aspartate 4-semialdehyde + NADPH + H(+) [RHEA:15761]
Step 4 of 5: homoserine kinase (EC 2.7.1.39). Genes: thrB (CWI80_06240, A0A432ZAF4)
  L-homoserine + ATP = O-phospho-L-homoserine + ADP + H(+) [RHEA:13985]
Step 5 of 5: threonine synthase (EC 4.2.3.1). Genes: CWI80_06245 (A0A432ZAE5)
  O-phospho-L-homoserine + H2O = L-threonine + phosphate [RHEA:10840]
